Heparin biosynthesis in Cyprinodon variegatus

Class: Glycan metabolism. Proteins placed by automatic annotation (unreviewed entries).

Member: heparosan-N-sulfate-glucuronate 5-epimerase (EC 5.1.3.17). Genes: ENSCVAG00000003925.1 (A0A3Q2GAU3)
  [heparosan-N-sulfate](n) = [heparan-N-sulfate](n) [RHEA:20197]
Member: [heparan sulfate]-glucosamine N-sulfotransferase (EC 2.8.2.8). Genes: ENSCVAG00000010722.1 (A0A3Q2E0R0)
  alpha-D-glucosaminyl-[heparan sulfate](n) + 3'-phosphoadenylyl sulfate = N-sulfo-alpha-D-glucosaminyl-[heparan sulfate](n) + adenosine 3',5'-bisphosphate + 2 H(+) [RHEA:21980]
Other members. Genes: ENSCVAG00000005826.1 (A0A3Q2CHA6), ENSCVAG00000018201.1 (A0A3Q2D9E6)
